7,8-dihydroneopterin triphosphate biosynthesis in Colletotrichum orbiculare MAFF 240422

Class: Cofactor biosynthesis. Proteins placed by automatic annotation (unreviewed entries).

Other members. Genes: gch-1 (Cob_v013107, N4UJZ5)
